Organism: Algoriphagus antarcticus. Proteins placed by automatic annotation (unreviewed entries).

Sub-pathway: L-lysine from L-alpha-aminoadipate (fungal route)
Step 3 of 3: saccharopine dehydrogenase (NAD(+), L-lysine-forming) (EC 1.5.1.7). Genes: C8N25_111116 (A0A3E0DUA7)
  L-saccharopine + NAD(+) + H2O = L-lysine + 2-oxoglutarate + NADH + H(+) [RHEA:12440]

Pathway: L-lysine biosynthesis via AAA pathway (amino-acid biosynthesis) in Algoriphagus antarcticus.
